Organism: Xenopus tropicalis

Receptors in cell-cell communication lists:
ackr4: listed by ConnectomeDB2025; inferred from the human pair; PMID 10734104
ccr2: listed by ConnectomeDB2025; inferred from the human pair; PMID 12149192, 12554737, 9195948, 10477718, 9790730, 11449371, 11734558, 11170631, 11700073, 8663314, 12427015, 16298345, 15240137
ccr8: listed by ConnectomeDB2025; inferred from the human pair; PMID 9521068
clk3: listed by ConnectomeDB2025; inferred from the human pair; PMID 8573157
cxcr3: listed by ConnectomeDB2025; inferred from the human pair; PMID 9660793

Ligand: ccl4